L-arginine biosynthesis in Methanococcus aeolicus Nankai-3

Class: Amino-acid biosynthesis. Proteins placed by automatic annotation (unreviewed entries).

Sub-pathway: L-ornithine and N-acetyl-L-glutamate from L-glutamate and N(2)-acetyl-L-ornithine (cyclic)
Step 1 of 1: glutamate N-acetyltransferase (EC 2.3.1.35). Genes: argJ (Maeo_0823, A6UV84)
  N(2)-acetyl-L-ornithine + L-glutamate = N-acetyl-L-glutamate + L-ornithine [RHEA:15349]

Sub-pathway: N(2)-acetyl-L-ornithine from L-glutamate
Step 4 of 4: acetylornithine transaminase (EC 2.6.1.11). Genes: argD (Maeo_0640, A6UUQ2)
  N(2)-acetyl-L-ornithine + 2-oxoglutarate = N-acetyl-L-glutamate 5-semialdehyde + L-glutamate [RHEA:18049]

Sub-pathway: carbamoyl phosphate from bicarbonate
Step 1 of 1: carbamoyl-phosphate synthase (ammonia) (EC 6.3.4.16). Genes: Maeo_0044 (A6UT14), Maeo_0045 (A6UT15)
  hydrogencarbonate + NH4(+) + 2 ATP = carbamoyl phosphate + 2 ADP + phosphate + 2 H(+) [RHEA:18029]
Step 1 of 1: carbamoyl-phosphate synthase (glutamine-hydrolyzing) (EC 6.3.5.5). Genes: carA (Maeo_0466, A6UU80), carA (Maeo_0566, A6UUH9)
  hydrogencarbonate + L-glutamine + 2 ATP + H2O = carbamoyl phosphate + L-glutamate + 2 ADP + phosphate + 2 H(+) [RHEA:18633]
  L-glutamine + H2O = L-glutamate + NH4(+) [RHEA:15889]
Step 1 of 1: carbamoyl-phosphate synthase (glutamine-hydrolyzing) (EC 6.3.5.5); carbamoyl-phosphate synthase (ammonia) (EC 6.3.4.16). Genes: carB (Maeo_0467, A6UU81)
  hydrogencarbonate + L-glutamine + 2 ATP + H2O = carbamoyl phosphate + L-glutamate + 2 ADP + phosphate + 2 H(+) [RHEA:18633]
  hydrogencarbonate + NH4(+) + 2 ATP = carbamoyl phosphate + 2 ADP + phosphate + 2 H(+) [RHEA:18029]

Sub-pathway: L-arginine from L-ornithine and carbamoyl phosphate
Step 2 of 3: argininosuccinate synthase (EC 6.3.4.5). Genes: argG (Maeo_0622, A6UUN4)
  L-citrulline + L-aspartate + ATP = 2-(N(omega)-L-arginino)succinate + AMP + diphosphate + H(+) [RHEA:10932]
